MAGEC3
Organism: Homo sapiens
Evidence: text mining, prediction, high-throughput screens or automatic expansion of pathway diagrams; not curated as such by hand
Identifier: Q8TD91
Protein name: Melanoma-associated antigen C3

Text-mined or predicted regulation:
1. Transcription factors without a cited paper, each regulates transcription of MAGEC3: E2F1 [RegNetwork, TRED, DoRothEA confidence D]